Organism: Drosophila navojoa. Proteins placed by automatic annotation (unreviewed entries).

Other members. Genes: AWZ03_012544 (A0A484AZI9), AWZ03_006016 (A0A484BFE3)

Pathway: phospholipid metabolism (lipid metabolism) in Drosophila navojoa.
